Cntn4
Organism: Mus musculus (translated from human by orthology)
Identifier: Q69Z26
Protein name: Contactin-4

Regulation collected from pathway and interaction resources:
Foxp3 (Forkhead box protein P3) regulates transcription of Cntn4 [HTRIdb; PMID 20554955]